UMP biosynthesis via salvage pathway in Papillibacter cinnamivorans DSM 12816

Class: Pyrimidine metabolism. Proteins placed by automatic annotation (unreviewed entries).

Sub-pathway: UMP from uridine
Step 1 of 1: uridine/cytidine kinase (EC 2.7.1.48). Genes: SAMN02745168_1370 (A0A1W2A0H1)
  uridine + ATP = UMP + ADP + H(+) [RHEA:16825]
  cytidine + ATP = CMP + ADP + H(+) [RHEA:24674]

Sub-pathway: uracil from uridine (phosphorylase route)
Step 1 of 1: uridine phosphorylase (EC 2.4.2.3); pyrimidine-nucleoside phosphorylase (EC 2.4.2.2). Genes: SAMN02745168_2465 (A0A1W2BXK9)
  uridine + phosphate = alpha-D-ribose 1-phosphate + uracil [RHEA:24388]

Sub-pathway: UMP from uracil
Step 1 of 1: uracil phosphoribosyltransferase (EC 2.4.2.9). Genes: upp (SAMN02745168_0457, A0A1W1YK22)
  UMP + diphosphate = 5-phospho-alpha-D-ribose 1-diphosphate + uracil [RHEA:13017]
